Organism: Populus alba x Populus glandulosa

Receptors in cell-cell communication lists:
1. Pag.B19G000852.1.v3.1: listed by PlantPhoneDB; from orthologs
2. Pag.B19G000852.2.v3.1: listed by PlantPhoneDB; from orthologs
3. Pag.B19G000852.3.v3.1: listed by PlantPhoneDB; from orthologs

Ligand: Pag.A06G001616.1.v3.1